Pathway: beta-Alanine metabolism - Fervidibacter sacchari
KEGG pathway fsh00410
Organism: Fervidibacter sacchari (Prokaryotes > Bacteria > Bacteria incertae sedis > Fervidibacter)
Derived from the reference map by orthology, which does not show that the pathway is active here.
Class: Metabolism > Metabolism of other amino acids

Reactions
beta-Alanine => Pantothenate. ATP + (R)-Pantoate + beta-Alanine <=> AMP + Diphosphate + Pantothenate (R02473, EC 6.3.2.1). Catalysed by pantoate--beta-alanine ligase: panC (Q2T83_12265).
L-Aspartate => beta-Alanine. L-Aspartate <=> beta-Alanine + CO2 (R00489, EC 4.1.1.11). Catalysed by aspartate 1-decarboxylase: Q2T83_06080.
